Carotenoid biosynthesis in Paraburkholderia fungorum
Subsystem of Paraburkholderia_fungorum_MAG_06__testmultiplegenomes_RAST_fbamodel_SEED_model (TheMEMOLab/SalmonMicrobialGenomeAtlas_SMGA), a genome-scale metabolic model of Paraburkholderia fungorum. It holds 3 reactions and 1 gene.
The model file names no subsystems; reactions are grouped by the subsystem or pathway that their identifiers have in BiGG, VMH, KEGG or MetaCyc, so a group may be only a fragment of its pathway.

reaction | equation | compartment | EC | gene rule | PMID
rxn01489_c0: Geranylgeranyl diphosphate geranylgeranyl diphosphate geranylgeranyltransferase | 2 Geranylgeranyl diphosphate => PPi + H+ + Prephytoene diphosphate | cytosol_0 | 2.5.1.32, 2.5.1.99 | Paraburkholderia_fungorum_MAG_06__testmultiplegenomes.RAST.CDS.1875 | -
rxn02945_c0: prephytoene diphosphate geranylgeranyl diphosphate geranylgeranyltransferase | Prephytoene diphosphate => PPi + H+ + 15-cis-Phytoene | cytosol_0 | 2.5.1.32 | Paraburkholderia_fungorum_MAG_06__testmultiplegenomes.RAST.CDS.1875 | -
rxn05031_c0: prephytoene diphosphate geranylgeranyl diphosphate geranylgeranyltransferase | Prephytoene diphosphate => PPi + H+ + Phytoene | cytosol_0 | 2.5.1.32 | Paraburkholderia_fungorum_MAG_06__testmultiplegenomes.RAST.CDS.1875 | -